Spermidine biosynthesis in Aminomonas paucivorans DSM 12260

Class: Amine and polyamine biosynthesis. Proteins placed by automatic annotation (unreviewed entries).

Sub-pathway: spermidine from putrescine
Step 1 of 1: spermidine synthase (EC 2.5.1.16). Genes: speE (Apau_0185, E3CXM9)
  S-adenosyl 3-(methylsulfanyl)propylamine + putrescine = S-methyl-5'-thioadenosine + spermidine + H(+) [RHEA:12721]
